L-threonine biosynthesis in Symbiodinium natans

Class: Amino-acid biosynthesis. Proteins placed by automatic annotation (unreviewed entries).

Sub-pathway: L-threonine from L-aspartate
Step 3 of 5: homoserine dehydrogenase (EC 1.1.1.3). Genes: hom (SNAT2548_LOCUS3782, A0A812IG15), AKHSDH1 (SNAT2548_LOCUS32001, A0A812U6K3)
  L-homoserine + NADP(+) = L-aspartate 4-semialdehyde + NADPH + H(+) [RHEA:15761]

Not placed at a step:
Other members. Genes: AKHSDH2 (SNAT2548_LOCUS16631, A0A812P470)
